Organism: Aquilegia oxysepala
Source: MapMan bin assignment (PLAZA 5.0)

Genes assigned to this bin (2):
- Aqoxy2G01507
- Aqoxy1G01001

MapMan bin: Lipid metabolism > sphingolipid biosynthesis > glycosylinositol phosphorylceramide (GIPC) biosynthesis > GIPC N-acetylglucosamine transferase (GINT1)
Identifier: 5.4.14.4
Parent bin: Lipid metabolism > sphingolipid biosynthesis > glycosylinositol phosphorylceramide (GIPC) biosynthesis
